Exchange and demand reactions in Empedobacter brevis NBRC 14943 ATCC 43319
Subsystem of EMBL GEMs Empedobacter brevis NBRC 14943 ATCC 43319, a genome-scale metabolic model of Empedobacter brevis NBRC 14943 ATCC 43319. It holds 173 reactions.

Boundary reactions, extracellular space, both ways: (S)-Propane-1,2-diol; D-Glucose; H2O; H+; L-Leucine; 3-Oxoadipate; L-alanine-D-glutamate-meso-2,6-diaminoheptanedioate; 4-Hydroxyphenylacetaldehyde; L-Alanine; Chloride; L-Arabinose; L Arabinitol; 4-Aminobutanoate; Acetaldehyde; Acetate; Choline; Phosphate; Adenosine; Inosine; Ammonium; Agmatine; 2-Oxoglutarate; L-Malate; D-Alanyl-D-alanine; L-Asparagine; D-Alanine; L-Glutamine; Glycine; L-Serine; L-Threonine; L-Arginine; Allantoin; Cys-Gly; Maltose; Amylose (n=300 repeat units, alpha-1,4-glc); N-Acetyl-D-glucosamine(anhydrous)N-Acetylmuramic acid; Fe3+; Ornithine; L-Aspartate; L-Phenylalanine; Arsenite; Arsenate; Potassium; L-Proline; Methanol; Butyrate (n-C4:0); Benzoate; Calcium; Citrate; Magnesium; Mn2+; Co2+; Zinc; Succinate; Formate; Oxalate; CO2; L-Carnitine; Cytosine; Cu2+; Cu+; Hydrogen cyanide; O2; D-Cysteine; L-Glutamate; Cytidine; Diacetyl; Deoxyadenosine; Deoxyinosine; DAMP; Decanoate (n-C10:0); DCMP; Deoxycytidine; Dodecanoate (n-C12:0); Deoxyguanosine; Dimethyl sulfide; Dimethyl sulfoxide; DUMP; Deoxyuridine; Hexadecanoate (n-C16:0); Hexadecenoate (n-C16:1); Octadecanoate (n-C18:0); Octadecenoate (n-C18:1); Tetradecanoate (n-C14:0); Ethanol; H2; Formaldehyde; Fe2+; Fumarate; Sn-Glycero-3-phosphocholine; Sn-Glycero-3-phosphoethanolamine; Glycerophosphoglycerol; Sn-Glycero-3-phospho-1-inositol; Glycerophosphoserine; D-Galactose; Galactitol; Reduced glutathione; D-Gluconate; D-Glucuronate; Glycerol 3-phosphate; D-Glyceraldehyde; Glycine betaine; Glycerol 2-phosphate; (R)-Glycerate; Glycolate; Glycogen (n=1500 repeat units) (glc alpha 1,4/6 glc); Glycerol; 4-Amino-4-deoxy-L-arabinose modified core oligosaccharide lipid A (G. metallireducens, variant 2); Guanosine; Hydrogen peroxide; Guanine; Hydrogen sulfide; Protoheme; L-Histidine; 4-Hydroxyphenylacetate; Hypoxanthine; Hexanoate (n-C6:0); Taurine; Isobutyrate; L-Isoleucine; Indole; Myo-Inositol; KDO(2)-lipid IV(A); Lactose; L-alanine-L-glutamate; L-Lactate; D-Malate; Melibiose; Undecaprenyl diphosphate; Nitrous oxide; Nicotinate; NMN; Nitrite; Nitrate; Nitric oxide; Uridine; Oxaloacetate; Undecaprenyl diphosphate galactose-rhamnose-mannose-abequose-acetyl; Octanoate (n-C8:0); Orotate; Phenylacetaldehyde; Phenylacetic acid; Propanal; Propionate (n-C3:0); L-Prolinylglycine; O-Phospho-L-serine; Putrescine; Pyridoxine; Pyruvate; Sulfate.

Boundary reactions, extracellular space, both ways: L-Tryptophan; L-Tyrosine; L-Valine; Spermidine; Thiocyanate; Shikimate; Sulfite; Sulfur; Thiamin; Thymidine; Trimethylamine; Trimethylamine N-oxide; Toluene; Trehalose; Thiosulfate; Tetradecenoate (n-C14:1); Tyramine; Undecaprenyl phosphate; Uracil; Xanthine; Xanthosine.

Boundary reactions, cytosol, leaves the system: 5'-deoxyribose; Lipoate (protein bound).